One subsystem of Path2Models BMID000000142685, a genome-scale metabolic model of Exiguobacterium antarcticum (strain B7): 28 reactions and 18 genes.
The model assigns no subsystems; reactions are grouped by the KEGG pathway of their KEGG reaction, so a group may be only a fragment of its pathway. Arrows are two-way because the pipeline did not curate directions.

1. L-serine hydro-lyase [adding 1-C-(indol-3-yl)glycerol 3-phosphate; L-tryptophan and glyceraldehyde-3-phosphate-forming], EC 4.2.1.20
   H2O + D-glyceraldehyde 3-phosphate + L-tryptophan zwitterion <=> L-serine + (1S,2R)-1-C-(indol-3-yl)glycerol 3-phosphate(2-)  (intracellular)
   Genes: Eab7_0897 or Eab7_0898
   KEGG R02722

2. (1S,2R)-1-C-(indol-3-yl)glycerol 3-phosphate D-glyceraldehyde-3-phosphate-lyase, EC 4.1.2.8, 4.2.1.20
   indole + D-glyceraldehyde 3-phosphate <=> (1S,2R)-1-C-(indol-3-yl)glycerol 3-phosphate(2-)  (intracellular)
   Genes: Eab7_0898
   KEGG R02340

3. 1-(2-Carboxyphenylamino)-1-deoxy-D-ribulose-5-phosphate carboxy-lyase(cyclizing), EC 4.1.1.48
   H(+) + 1-(2-carboxylatophenylamino)-1-deoxy-D-ribulose 5-phosphate(3-) <=> CO(2) + H2O + (1S,2R)-1-C-(indol-3-yl)glycerol 3-phosphate(2-)  (intracellular)
   Genes: Eab7_0895
   KEGG R03508

4. prephenate hydro-lyase (decarboxylating; phenylpyruvate-forming), EC 1.3.1.12, 4.2.1.51, 4.2.1.91
   H(+) + prephenate <=> CO(2) + H2O + keto-phenylpyruvate  (intracellular)
   Genes: Eab7_1174
   KEGG R01373

5. L-arogenate hydro-lyase (decarboxylating; L-phenylalanine-forming), EC 4.2.1.51, 4.2.1.91
   H(+) + L-arogenate(1-) <=> CO(2) + H2O + L-phenylalanine  (intracellular)
   Genes: Eab7_1174
   KEGG R00691

6. L-Phenylalanine:2-oxoglutarate aminotransferase, EC 2.6.1.1, 2.6.1.24, 2.6.1.42, 2.6.1.5, 2.6.1.57, 2.6.1.58, 2.6.1.60, 2.6.1.7, 2.6.1.9
   2-oxoglutarate + L-phenylalanine <=> keto-phenylpyruvate + L-glutamate  (intracellular)
   Genes: Eab7_2209 or Eab7_1624
   KEGG R00694

7. L-tyrosine:2-oxoglutarate aminotransferase, EC 2.6.1.1, 2.6.1.5, 2.6.1.57, 2.6.1.9
   2-oxoglutarate + L-tyrosine zwitterion <=> 3-(4-hydroxyphenyl)pyruvate + L-glutamate  (intracellular)
   Genes: Eab7_1624 or Eab7_2209
   KEGG R00734

8. L-Tyrosine:oxygen oxidoreductase (deaminating), EC 1.4.3.2
   H(+) + H2O + dioxygen + L-tyrosine zwitterion <=> H(+) + NH4(+) + 3-(4-hydroxyphenyl)pyruvate + hydrogen peroxide  (intracellular)
   Genes: Eab7_1624 or Eab7_2209
   KEGG R00729

9. L-tyrosine:pyruvate aminotransferase, EC 2.6.1.58
   pyruvate + L-tyrosine zwitterion <=> 3-(4-hydroxyphenyl)pyruvate + L-alanine zwitterion  (intracellular)
   Genes: Eab7_1624 or Eab7_2209
   KEGG R09254

10. L-phenylalanine:pyruvate aminotransferase, EC 2.6.1.58
   pyruvate + L-phenylalanine <=> keto-phenylpyruvate + L-alanine zwitterion  (intracellular)
   Genes: Eab7_1624 or Eab7_2209
   KEGG R00692

11. L-phenylalanine:NAD+ oxidoreductase (deaminating), EC 1.4.1.20, 1.4.1.9
   H2O + NAD(+) + L-phenylalanine <=> H(+) + NADH(2-) + NH4(+) + keto-phenylpyruvate  (intracellular)
   Genes: Eab7_1624 or Eab7_2209
   KEGG R00688

12. shikimate:NAD+ 3-oxidoreductase, EC 1.1.1.-, 1.1.1.25, 1.1.1.282
   H(+) + NADH(2-) + 3-Dehydroshikimate <=> shikimate + NAD(+)  (intracellular)
   Genes: Eab7_0737
   KEGG R06847

13. ATP:shikimate 3-phosphotransferase, EC 2.7.1.71
   H(+) + 3-phosphoshikimate + ADP <=> ATP + shikimate  (intracellular)
   Genes: Eab7_0856
   KEGG R02412

14. Shikimate:NADP+ 3-oxidoreductase, EC 1.1.1.25, 1.1.1.282
   H(+) + NADPH + 3-Dehydroshikimate <=> NADP(+) + shikimate  (intracellular)
   Genes: Eab7_0737
   KEGG R02413

15. Shikimate:pyrroloquinoline-quinone 3-oxidoreductase, EC 1.1.5.8, 1.1.99.25
   3-Dehydroshikimate + pyrroloquinoline quinol(3-) <=> pyrroloquinoline quinone + shikimate  (intracellular)
   Genes: Eab7_0737
   KEGG R02415

16. chorismate pyruvate-lyase (amino-accepting; anthranilate-forming), EC 4.1.3.27
   H(+) + anthranilate + H2O + pyruvate <=> NH4(+) + chorismate(2-)  (intracellular)
   Genes: Eab7_0892 or Eab7_0893
   KEGG R00985

17. 5-O-(1-Carboxyvinyl)-3-phosphoshikimate phosphate-lyase (chorismate-forming), EC 4.2.3.5
   chorismate(2-) + phosphate <=> 5-O-(1-carboxylatovinyl)-3-phosphonatoshikimate  (intracellular)
   Genes: Eab7_1645
   KEGG R01714

18. Phosphoenolpyruvate:3-phosphoshikimate 5-O-(1-carboxyvinyl)-transferase, EC 2.5.1.19
   3-phosphoshikimate + phosphoenolpyruvate <=> 5-O-(1-carboxylatovinyl)-3-phosphonatoshikimate + phosphate  (intracellular)
   Genes: Eab7_1643
   KEGG R03460

19. Chorismate pyruvate-lyase (amino-accepting), EC 4.1.3.27
   H(+) + anthranilate + pyruvate + L-glutamate <=> chorismate(2-) + L-glutamine zwitterion  (intracellular)
   Genes: Eab7_0892 or Eab7_0893
   KEGG R00986

20. Chorismate pyruvatemutase, EC 5.4.99.5
   chorismate(2-) <=> prephenate  (intracellular)
   Genes: Eab7_2089
   KEGG R01715

21. L-Phenylalanine:oxygen oxidoreductase (deaminating), EC 1.4.3.2
   H2O + dioxygen + L-phenylalanine <=> NH4(+) + keto-phenylpyruvate + hydrogen peroxide  (intracellular)
   Genes: Eab7_1624 or Eab7_2209
   KEGG R00689

22. L-Phenylalanine,tetrahydrobiopterin:oxygen oxidoreductase (4-hydroxylating), EC 1.14.16.1
   5,6,7,8-tetrahydrobiopterin + dioxygen + L-phenylalanine <=> H2O + D-erythro-7,8-dihydrobiopterin + L-tyrosine zwitterion  (intracellular)
   Genes: Eab7_1032
   KEGG R01795

23. L-serine hydro-lyase (adding indole; L-tryptophan-forming), EC 4.2.1.122, 4.2.1.20
   H2O + L-tryptophan zwitterion <=> indole + L-serine  (intracellular)
   Genes: Eab7_0897 or Eab7_0898
   KEGG R00674

24. Phosphoenolpyruvate:D-erythrose-4-phosphate C-(1-carboxyvinyl)transferase (phosphate hydrolysing, 2-carboxy-2-oxoethyl-forming), EC 2.5.1.54, 4.1.2.15
   H2O + D-erythrose 4-phosphate(2-) + phosphoenolpyruvate <=> 7-phospho-2-dehydro-3-deoxy-D-arabino-heptonate + phosphate  (intracellular)
   Genes: Eab7_2089
   KEGG R01826

25. 2-Dehydro-3-deoxy-D-arabino-heptonate 7-phosphate phosphate-lyase (cyclyzing), EC 4.2.3.4, 4.6.1.3
   (-)-3-dehydroquinate + phosphate <=> 7-phospho-2-dehydro-3-deoxy-D-arabino-heptonate  (intracellular)
   Genes: Eab7_1644
   KEGG R03083

26. N-(5-Phospho-D-ribosyl)anthranilate:pyrophosphate phosphoribosyl-transferase, EC 2.4.2.18
   anthranilate + 5-phosphoribosyl diphosphate <=> diphosphate(3-) + N-(5-phosphonato-beta-D-ribosyl)anthranilate  (intracellular)
   Genes: Eab7_0894
   KEGG R01073

27. N-(5-Phospho-beta-D-ribosyl)anthranilate ketol-isomerase, EC 5.3.1.24
   N-(5-phosphonato-beta-D-ribosyl)anthranilate <=> 1-(2-carboxylatophenylamino)-1-deoxy-D-ribulose 5-phosphate(3-)  (intracellular)
   Genes: Eab7_0896
   KEGG R03509

28. 3-Dehydroquinate hydro-lyase, EC 4.2.1.10
   H2O + 3-Dehydroshikimate <=> (-)-3-dehydroquinate  (intracellular)
   Genes: Eab7_0867
   KEGG R03084

Genes: Eab7_0897, Eab7_0898, Eab7_1624, Eab7_2209, Eab7_1032, Eab7_2089, Eab7_1645, Eab7_0895, Eab7_0896, Eab7_0894, Eab7_0892, Eab7_0893, Eab7_1174, Eab7_1643, Eab7_0856, Eab7_0737, Eab7_0867, Eab7_1644

Subsystem: Phenylalanine, tyrosine and tryptophan biosynthesis